Organism: Alkaliphilus metalliredigens QYMF. Proteins placed by automatic annotation (unreviewed entries).

Sub-pathway: 5-phospho-alpha-D-ribose 1-diphosphate from D-ribose 5-phosphate (route I)
Step 1 of 1: ribose-phosphate diphosphokinase (EC 2.7.6.1). Genes: prs (Amet_0157, A6TJM6)
  D-ribose 5-phosphate + ATP = 5-phospho-alpha-D-ribose 1-diphosphate + AMP + H(+) [RHEA:15609]

Pathway: 5-phospho-alpha-D-ribose 1-diphosphate biosynthesis (metabolic intermediate biosynthesis) in Alkaliphilus metalliredigens QYMF.
